# Intestinal immune network for IgA production - Sceloporus undulatus (fence lizard)
KEGG pathway sund04672
Organism: Sceloporus undulatus (fence lizard) (Eukaryotes > Animals > Reptiles > Squamata)
Projected from a reference pathway through KEGG orthologs, so not all of it need apply to this organism.
Class: Organismal Systems > Immune system

[Interactions and regulation (reference wiring, genes placed by orthology)]
- 121925250 [CD80] activates CD28 by binding.
- MADCAM1 binds ITGA4/ITGB7.
- CXCL12 binds CXCR4.
- CCL28 binds CCR10.
- CD40LG activates CD40 by binding.
- ICOSLG activates 121919432 [ICOS] by binding.
- IL15 binds IL15RA.

[Genes]
- CD40 (121929790): tumor necrosis factor receptor superfamily member 5 [K03160]
- CD40LG (121937142): tumor necrosis factor ligand superfamily member 5 [K03161]
- CCR9 (121932704): C-C chemokine receptor type 9 [K04184]
- CCR10 (121934923): C-C chemokine receptor type 10 [K04185]
- CXCR4 (121931002): C-X-C chemokine receptor type 4 [K04189]
- MAP3K14 (121935260): mitogen-activated protein kinase kinase kinase 14 isoform X1 [K04466; EC 2.7.11.25]
- IL15RA (121930427): interleukin 15 receptor alpha [K05074]
- TNFRSF13B (121914223): tumor necrosis factor receptor superfamily member 13B [K05150]
- 121930847: tumor necrosis factor receptor superfamily member 13C [K05151]
- IL6 (121935009): interleukin-6 isoform X1 [K05405]
- 121925250: CD80 antigen [K05412]
- IL15 (121932060): interleukin 15 [K05433]
- IL10 (121927618): interleukin-10 [K05443]
- CCL28 (121920687): C-C motif chemokine 28 [K05513]
- CD28 (121919548): CD28 antigen [K06470]
- ITGA4 (121924170): integrin alpha-4 [K06483]
- ITGB7 (121923851): integrin beta-7 [K06590]
- ICOSLG (121927340): inducible T-cell co-stimulator ligand [K06710]
- 121919432: inducible T-cell co-stimulator [K06713]
- 121922602: HLA class II histocompatibility antigen, DM alpha chain [K06752]
- 121923037: H-2 class II histocompatibility antigen, E-S beta chain-like [K06752]
- MADCAM1 (121936769): mucosal vascular addressin cell adhesion molecule 1 [K06779]
- CXCL12 (121926629): C-X-C motif chemokine 12 [K10031]
- 121922863: activation-induced cytidine deaminase [K10989; EC 3.5.4.38]
- PIGR (121928965): polymeric immunoglobulin receptor [K13073]
- 121928966: polymeric immunoglobulin receptor [K13073]
- 121917546: transforming growth factor beta-1 [K13375]
- 121917598: transforming growth factor beta-1 [K13375]
